IMP biosynthesis via salvage pathway in Salinibacillus kushneri

Class: Purine metabolism. Proteins placed by automatic annotation (unreviewed entries).

Sub-pathway: IMP from hypoxanthine
Step 1 of 1: hypoxanthine phosphoribosyltransferase (EC 2.4.2.8). Genes: SAMN05421676_1224 (A0A1I0JJ54)
  GMP + diphosphate = guanine + 5-phospho-alpha-D-ribose 1-diphosphate [RHEA:25424]
  IMP + diphosphate = hypoxanthine + 5-phospho-alpha-D-ribose 1-diphosphate [RHEA:17973]
